Lipid IV(A) biosynthesis in Thiocapsa marina 5811

Class: Glycolipid biosynthesis. Proteins placed by automatic annotation (unreviewed entries).

Sub-pathway: lipid IV(A) from (3R)-3-hydroxytetradecanoyl-[acyl-carrier-protein] and UDP-N-acetyl-alpha-D-glucosamine
Step 1 of 6: acyl-[acyl-carrier-protein]--UDP-N-acetylglucosamine O-acyltransferase (EC 2.3.1.129). Genes: lpxA (ThimaDRAFT_2147, F9UAH7)
  a (3R)-hydroxyacyl-[ACP] + UDP-N-acetyl-alpha-D-glucosamine = a UDP-3-O-[(3R)-3-hydroxyacyl]-N-acetyl-alpha-D-glucosamine + holo-[ACP] [RHEA:67812]
Step 2 of 6: UDP-3-O-acyl-N-acetylglucosamine deacetylase (EC 3.5.1.108). Genes: lpxC (ThimaDRAFT_1029, F9U8H1)
  a UDP-3-O-[(3R)-3-hydroxyacyl]-N-acetyl-alpha-D-glucosamine + H2O = a UDP-3-O-[(3R)-3-hydroxyacyl]-alpha-D-glucosamine + acetate [RHEA:67816]
Step 4 of 6: UDP-2,3-diacylglucosamine diphosphatase (EC 3.6.1.54). Genes: lpxH (ThimaDRAFT_2988, F9UDI5)
  UDP-2-N,3-O-bis[(3R)-3-hydroxytetradecanoyl]-alpha-D-glucosamine + H2O = 2-N,3-O-bis[(3R)-3-hydroxytetradecanoyl]-alpha-D-glucosaminyl 1-phosphate + UMP + 2 H(+) [RHEA:25213]
Step 6 of 6: tetraacyldisaccharide 4'-kinase (EC 2.7.1.130). Genes: lpxK (ThimaDRAFT_0348, F9U5Z7)
  a lipid A disaccharide + ATP = a lipid IVA + ADP + H(+) [RHEA:67840]
